# Pinene, camphor and geraniol degradation - Burkholderia glumae BGR1
KEGG pathway bgl00907
Organism: Burkholderia glumae BGR1 (Prokaryotes > Bacteria > Betaproteobacteria > Burkholderia)
Derived from the reference map by orthology, which does not show that the pathway is active here.
Class: Metabolism > Metabolism of terpenoids and polyketides

## Reactions
  3-Hydroxy-3-(4-methylpent-3-en-1-yl)glutaryl-CoA => 7-Methyl-3-oxo-6-octenoyl-CoA. 3-Hydroxy-3-(4-methylpent-3-en-1-yl)glutaryl-CoA <=> 7-Methyl-3-oxo-6-octenoyl-CoA + Acetate (R08090, EC 4.1.3.4). Catalysed by hydroxymethylglutaryl-CoA lyase: bglu_1g32590.
  7-Methyl-3-oxo-6-octenoyl-CoA => 5-Methylhex-4-enoyl-CoA. 7-Methyl-3-oxo-6-octenoyl-CoA + CoA <=> 5-Methylhex-4-enoyl-CoA + Acetyl-CoA (R08091, EC 2.3.1.16). Catalysed by acetyl-CoA acyltransferase: bglu_1g13730, bglu_1g30700.
  (2E)-5-Methylhexa-2,4-dienoyl-CoA => 3-Hydroxy-5-methylhex-4-enoyl-CoA. (2E)-5-Methylhexa-2,4-dienoyl-CoA + H2O <=> 3-Hydroxy-5-methylhex-4-enoyl-CoA (R08093, EC 4.2.1.17). Catalysed by enoyl-CoA hydratase: bglu_1g04500.
  5-Methyl-3-oxo-4-hexenoyl-CoA => 3-Methylcrotonyl-CoA. 5-Methyl-3-oxo-4-hexenoyl-CoA + CoA <=> 3-Methylcrotonyl-CoA + Acetyl-CoA (R08095, EC 2.3.1.16). Catalysed by acetyl-CoA acyltransferase: bglu_1g13730, bglu_1g30700.
  cis-2-Methyl-5-isopropylhexa-2,5-dienoyl-CoA => 3-Hydroxy-2,6-dimethyl-5-methylene-heptanoyl-CoA. cis-2-Methyl-5-isopropylhexa-2,5-dienoyl-CoA + H2O <=> 3-Hydroxy-2,6-dimethyl-5-methylene-heptanoyl-CoA (R06411, EC 4.2.1.17). Catalysed by enoyl-CoA hydratase: bglu_1g04500.
  trans-2-Methyl-5-isopropylhexa-2,5-dienoyl-CoA => 3-Hydroxy-2,6-dimethyl-5-methylene-heptanoyl-CoA. trans-2-Methyl-5-isopropylhexa-2,5-dienoyl-CoA + H2O <=> 3-Hydroxy-2,6-dimethyl-5-methylene-heptanoyl-CoA (R06412, EC 4.2.1.17). Catalysed by enoyl-CoA hydratase: bglu_1g04500.
